Hyaluronan biosynthesis in Leucopsar rothschildi

Class: Glycan biosynthesis. Proteins placed by automatic annotation (unreviewed entries).

Member: hyaluronan synthase (EC 2.4.1.212). Genes: Has2 (LEUROT_R07936, A0A7K8E769)
  N-acetyl-beta-D-glucosaminyl-(1->4)-[hyaluronan](n) + UDP-alpha-D-glucuronate = [hyaluronan](n+1) + UDP + H(+) [RHEA:12528]
  [hyaluronan](n) + UDP-N-acetyl-alpha-D-glucosamine = N-acetyl-beta-D-glucosaminyl-(1->4)-[hyaluronan](n) + UDP + H(+) [RHEA:20465]
